Fatty acid biosynthesis in Streptomyces aurantiacus

Class: Lipid metabolism. Proteins placed by automatic annotation (unreviewed entries).

Member: beta-ketoacyl-[acyl-carrier-protein] synthase III (EC 2.3.1.180). Genes: fabH4 (GCM10017557_13420, A0A7G1NT53), fabH (GCM10017557_02760, A0A7G1NUY9), fabH3 (GCM10017557_78180, A0A7G1PC01), fabH1 (GCM10017557_57540, A0A7G1PCT2)
  malonyl-[ACP] + acetyl-CoA + H(+) = 3-oxobutanoyl-[ACP] + CO2 + CoA [RHEA:12080]
Member: beta-ketoacyl-[acyl-carrier-protein] synthase III (EC 2.3.1.180); branched-chain beta-ketoacyl-[acyl-carrier-protein] synthase (EC 2.3.1.300). Genes: fabH (GCM10017557_04960, A0A7G1NVL6)
  malonyl-[ACP] + acetyl-CoA + H(+) = 3-oxobutanoyl-[ACP] + CO2 + CoA [RHEA:12080]
  2-methylpropanoyl-CoA + malonyl-[ACP] + H(+) = 4-methyl-3-oxopentanoyl-[ACP] + CO2 + CoA [RHEA:42268]
  3-methylbutanoyl-CoA + malonyl-[ACP] + H(+) = 5-methyl-3-oxohexanoyl-[ACP] + CO2 + CoA [RHEA:42272]
  (2S)-2-methylbutanoyl-CoA + malonyl-[ACP] + H(+) = (4S)-4-methyl-3-oxohexanoyl-[ACP] + CO2 + CoA [RHEA:42276]
Member: 3-oxoacyl-[acyl-carrier-protein] reductase (EC 1.1.1.100). Genes: GCM10017557_64470 (A0A7G1P883)
  a (3R)-hydroxyacyl-[ACP] + NADP(+) = a 3-oxoacyl-[ACP] + NADPH + H(+) [RHEA:17397]
Member: beta-ketoacyl-[acyl-carrier-protein] synthase I (EC 2.3.1.41); beta-ketoacyl-[acyl-carrier-protein] synthase II (EC 2.3.1.179). Genes: GCM10017557_57520 (A0A7G1P502), GCM10017557_78200 (A0A7G1PEE8)
  a fatty acyl-[ACP] + malonyl-[ACP] + H(+) = a 3-oxoacyl-[ACP] + holo-[ACP] + CO2 [RHEA:22836]
  (9Z)-hexadecenoyl-[ACP] + malonyl-[ACP] + H(+) = 3-oxo-(11Z)-octadecenoyl-[ACP] + holo-[ACP] + CO2 [RHEA:55040]
Other members. Genes: acpP (GCM10017557_57530, A0A7G1PAC2), GCM10017557_73790 (A0A7G1PFP7)
